5-methoxycarbonylmethyl-2-thiouridine-tRNA biosynthesis in Ophiostoma piceae UAMH 11346

Class: tRNA modification. Proteins placed by automatic annotation (unreviewed entries).

Member: molybdopterin synthase sulfurtransferase (EC 2.8.1.11); molybdopterin-synthase adenylyltransferase (EC 2.7.7.80). Genes: uba4 (F503_04738, S3CD73)
  [molybdopterin-synthase sulfur-carrier protein]-C-terminal Gly-Gly-AMP + S-sulfanyl-L-cysteinyl-[cysteine desulfurase] + AH2 = [molybdopterin-synthase sulfur-carrier protein]-C-terminal-Gly-aminoethanethioate + L-cysteinyl-[cysteine desulfurase] + A + AMP + 2 H(+) [RHEA:48612]
  [molybdopterin-synthase sulfur-carrier protein]-C-terminal Gly-Gly + ATP + H(+) = [molybdopterin-synthase sulfur-carrier protein]-C-terminal Gly-Gly-AMP + diphosphate [RHEA:43616]
Member: tRNA carboxymethyluridine synthase (EC 2.3.1.311). Genes: F503_04174 (S3C708)
  uridine(34) in tRNA + acetyl-CoA + S-adenosyl-L-methionine + H2O = 5-(carboxymethyl)uridine(34) in tRNA + 5'-deoxyadenosine + L-methionine + CoA + 2 H(+) [RHEA:61020]
Other members. Genes: URM1 (F503_04754, S3BSL5), F503_04753 (S3CD85), F503_08577 (S3CNX2), F503_01521 (S3CRC8), NCS2 (F503_02018, S3CRK2), NCS6 (F503_00099, S3CVX4), F503_05870 (S3DB60)
